Organism: Photorhabdus cinerea. Proteins placed by automatic annotation (unreviewed entries).

Sub-pathway: N-formimidoyl-L-glutamate from L-histidine
Step 1 of 3: histidine ammonia-lyase (EC 4.3.1.3). Genes: hutH (C5469_14455, A0A7X5QFD5)
  L-histidine = trans-urocanate + NH4(+) [RHEA:21232]
Step 2 of 3: urocanate hydratase (EC 4.2.1.49). Genes: hutU (C5469_14460, A0A7X5QF50)
  4-imidazolone-5-propanoate = trans-urocanate + H2O [RHEA:13101]
Step 3 of 3: imidazolonepropionase (EC 3.5.2.7). Genes: hutI (C5469_14475, A0A7X5QF85)
  4-imidazolone-5-propanoate + H2O = N-formimidoyl-L-glutamate [RHEA:23660]

Sub-pathway: L-glutamate from N-formimidoyl-L-glutamate (hydrolase route)
Step 1 of 1: formimidoylglutamase (EC 3.5.3.8). Genes: hutG (C5469_14470, A0A7X5QFJ5)
  N-formimidoyl-L-glutamate + H2O = formamide + L-glutamate [RHEA:22492]

Pathway: L-histidine degradation into L-glutamate (amino-acid degradation) in Photorhabdus cinerea.
